MapMan bin: Protein homeostasis > ubiquitin-proteasome system > 26S proteasome > 20S core particle > beta-type components > component beta type-1
Species: Vanilla planifolia
Database: MapMan bin assignment (PLAZA 5.0)
Identifier: 19.2.5.1.2.1
Parent bin: Protein homeostasis > ubiquitin-proteasome system > 26S proteasome > 20S core particle > beta-type components

Genes assigned to this bin (1):
- HPP92_004718
